Geraniol degradation in Enterobacter huaxiensis
Subsystem of 2494702.15 (emmamglass/ProbioticsAndWomensHealth), a genome-scale metabolic model of Enterobacter huaxiensis. It holds 4 reactions and 5 genes.
The model file names no subsystems; reactions are grouped by the subsystem or pathway that their identifiers have in BiGG, VMH, KEGG or MetaCyc, so a group may be only a fragment of its pathway.
Identifiers like elg:BH714_12100 are KEGG genes, often of other species, which seem to stand in for this genome's matching genes.

1. 3-hydroxy-5-methylhex-4-enoyl-CoA hydro-lyase, EC 4.2.1.-, 4.2.1.17
   (2E)-5-Methylhexa-2,4-dienoyl-CoA + H2O <-> 3-Hydroxy-5-methylhex-4-enoyl-CoA  (cytosol)
   Genes: elg:BH714_12100 or lni:CWR52_01825 or eclz:LI64_20915

2. 3-hydroxy-5-methylhex-4-enoyl-CoA:NAD+ oxidoreductase, EC 1.1.1.35
   3-Hydroxy-5-methylhex-4-enoyl-CoA + NAD <-> 5-Methyl-3-oxo-4-hexenoyl-CoA + NADH + H+  (cytosol)
   Genes: elg:BH714_12100 or eclz:LI64_20915

3. 3-methylcrotonyl-CoA:acetyl-CoA C-acyltransferase, EC 2.3.1.-, 2.3.1.16
   CoA + 5-Methyl-3-oxo-4-hexenoyl-CoA <-> Acetyl-CoA + Dimethylacryloyl-CoA  (cytosol)
   Genes: echg:FY206_23410 or echg:FY206_17415

4. 7-methyl-3-oxo-6-octenoyl-CoA:acetyl-CoA C-acyltransferase, EC 2.3.1.-, 2.3.1.16
   7-Methyl-3-oxo-6-octenoyl-CoA + CoA <-> 5-Methylhex-4-enoyl-CoA + Acetyl-CoA  (cytosol)
   Genes: echg:FY206_23410 or echg:FY206_17415